A KEGG organism pathway
Organism: Acropora millepora (Eukaryotes > Animals > other Eumetazoa > Cnidarians)
Genes are placed on KEGG's reference pathway by orthology. The organism may not use every step.

## Reaction sequence 1
Step 1: D-Fructose 6-phosphate => D-Glucosamine 6-phosphate. L-Glutamine + D-Fructose 6-phosphate <=> L-Glutamate + D-Glucosamine 6-phosphate (R00768, EC 2.6.1.16). Catalysed by glutamine---fructose-6-phosphate transaminase (isomerizing): 114969166.
Step 2: D-Glucosamine 6-phosphate => N-Acetyl-D-glucosamine 6-phosphate. Acetyl-CoA + D-Glucosamine 6-phosphate <=> CoA + N-Acetyl-D-glucosamine 6-phosphate (R02058, EC 2.3.1.4). Catalysed by glucosamine-phosphate N-acetyltransferase: 114956621.
Step 3: N-Acetyl-D-glucosamine 6-phosphate <=> N-Acetyl-alpha-D-glucosamine 1-phosphate (R08193, EC 5.4.2.3). Catalysed by phosphoacetylglucosamine mutase: 114959378.
Step 4: N-Acetyl-alpha-D-glucosamine 1-phosphate => UDP-N-acetyl-alpha-D-glucosamine. UTP + N-Acetyl-alpha-D-glucosamine 1-phosphate <=> Diphosphate + UDP-N-acetyl-alpha-D-glucosamine (R00416, EC 2.7.7.23). Catalysed by UDP-N-acetylglucosamine/UDP-N-acetylgalactosamine diphosphorylase: 114948073, 114948874.

## Reaction sequence 2
Step 1: alpha-D-Glucose => alpha-D-Glucose 6-phosphate. ATP + alpha-D-Glucose <=> ADP + alpha-D-Glucose 6-phosphate (R01786, EC 2.7.1.1). Catalysed by hexokinase: 114975924.
Step 2: alpha-D-Glucose 6-phosphate <=> D-Glucose 1-phosphate. D-Glucose 1-phosphate <=> alpha-D-Glucose 6-phosphate (R00959, EC 5.4.2.2). Catalysed by phosphoglucomutase: 114956006; phosphoglucomutase / phosphopentomutase: 114947548.
Step 3: D-Glucose 1-phosphate <=> UDP-glucose. UTP + D-Glucose 1-phosphate <=> Diphosphate + UDP-glucose (R00289, EC 2.7.7.9). Catalysed by UTP--glucose-1-phosphate uridylyltransferase: 114969088.

## Reaction sequence 3
Step 1: D-Mannose => D-Mannose 6-phosphate. ATP + D-Mannose <=> ADP + D-Mannose 6-phosphate (R01326, EC 2.7.1.1). Catalysed by hexokinase: 114975924.
Step 2: D-Mannose 6-phosphate <=> D-Mannose 1-phosphate (R01818, EC 5.4.2.8). Catalysed by phosphomannomutase: 114958276.
Step 3: D-Mannose 1-phosphate <=> GDP-mannose. GTP + D-Mannose 1-phosphate <=> Diphosphate + GDP-mannose (R00885, EC 2.7.7.13). Catalysed by mannose-1-phosphate guanylyltransferase: 114953414, 114977132.

## Reaction sequence 4
Step 1: alpha-D-Galactose => alpha-D-Galactose 1-phosphate. ATP + alpha-D-Galactose <=> ADP + alpha-D-Galactose 1-phosphate (R01092, EC 2.7.1.6). Catalysed by galactokinase: 114976991.
Step 2: alpha-D-Galactose 1-phosphate <=> UDP-alpha-D-galactose. UDP-glucose + alpha-D-Galactose 1-phosphate <=> D-Glucose 1-phosphate + UDP-alpha-D-galactose (R00955, EC 2.7.7.12). Catalysed by UDPglucose--hexose-1-phosphate uridylyltransferase: 114954029.

## Reaction sequence 5
Step 1: L-Fucose => L-Fucose 1-phosphate. ATP + L-Fucose <=> ADP + L-Fucose 1-phosphate (R03161, EC 2.7.1.52). Catalysed by fucokinase: 114977194, 114977201.
Step 2: L-Fucose 1-phosphate <=> GDP-L-fucose. GTP + L-Fucose 1-phosphate <=> Diphosphate + GDP-L-fucose (R01951, EC 2.7.7.30). Catalysed by fucose-1-phosphate guanylyltransferase: 114969369.

## Reaction sequence 6 (genes listed for only part of it)
Step 1: UDP-glucose => UDP-glucuronate. UDP-glucose + H2O + 2 NAD+ <=> UDP-glucuronate + 2 NADH + 2 H+ (R00286, EC 1.1.1.22). Catalysed by UDPglucose 6-dehydrogenase: 114971087.
Step 2: UDP-glucuronate => UDP-D-xylose. UDP-glucuronate <=> UDP-D-xylose + CO2 (R01384, EC 4.1.1.35). Catalysed by UDP-glucuronate decarboxylase: 114953991.
Step 3: UDP-D-xylose <=> UDP-L-arabinose. Reaction R01473. No gene is listed for this step.

## Further reactions
  N-Acetyl-alpha-D-galactosamine 1-phosphate <=> UDP-N-acetyl-D-galactosamine. UTP + N-Acetyl-alpha-D-galactosamine 1-phosphate <=> Diphosphate + UDP-N-acetyl-D-galactosamine (R10183, EC 2.7.7.83). Catalysed by UDP-N-acetylglucosamine/UDP-N-acetylgalactosamine diphosphorylase: 114948073, 114948874.
  N-Acetyl-D-glucosamine => N-Acetyl-D-glucosamine 6-phosphate. ATP + N-Acetyl-D-glucosamine <=> ADP + N-Acetyl-D-glucosamine 6-phosphate (R01201, EC 2.7.1.59). Catalysed by N-acetylglucosamine kinase: 114955802.
  D-Fructose 6-phosphate <=> D-Mannose 6-phosphate. D-Mannose 6-phosphate <=> D-Fructose 6-phosphate (R00772, EC 5.3.1.8). Catalysed by mannose-6-phosphate isomerase: 114956687.
  UDP-glucose <=> UDP-alpha-D-galactose (R00291, EC 5.1.3.2). Catalysed by UDP-glucose 4-epimerase: 114976304.
  D-Glucosamine 6-phosphate => D-Fructose 6-phosphate. D-Glucosamine 6-phosphate + H2O <=> D-Fructose 6-phosphate + Ammonia (R00765, EC 3.5.99.6). Catalysed by glucosamine-6-phosphate deaminase: 114950733.
  UDP-N-acetyl-alpha-D-glucosamine => Chitin. UDP-N-acetyl-alpha-D-glucosamine + Chitin <=> UDP + Chitin (R02335, EC 2.4.1.16). Catalysed by chitin synthase: 114955850, 114963732, 122950046.
  Chitin => N-Acetyl-D-glucosamine. Chitin + H2O <=> N-Acetyl-D-glucosamine + Chitin (R01206, EC 3.2.1.14). Catalysed by chitinase: 114957977, 114960057, 114977344, 122958535.
  N-Acetyl-D-glucosamine <=> N-Acetyl-D-mannosamine (R01207, EC 5.1.3.8). Catalysed by N-acylglucosamine 2-epimerase: 114958877.
  N-Acetyl-D-glucosamine 6-phosphate => D-Glucosamine 6-phosphate. N-Acetyl-D-glucosamine 6-phosphate + H2O <=> D-Glucosamine 6-phosphate + Acetate (R02059, EC 3.5.1.25). Catalysed by N-acetylglucosamine-6-phosphate deacetylase: 114950768.
  D-Glucosamine => D-Glucosamine 6-phosphate. ATP + D-Glucosamine <=> ADP + D-Glucosamine 6-phosphate (R01961, EC 2.7.1.1). Catalysed by hexokinase: 114975924.
  Chitin => Chitobiose. Chitin + H2O <=> Chitobiose + Chitin (R02334, EC 3.2.1.14). Catalysed by chitinase: 114957977, 114960057, 114977344, 122958535.
  Chitobiose => N-Acetyl-D-glucosamine. Chitobiose + H2O <=> 2 N-Acetyl-D-glucosamine (R00022, EC 3.2.1.52). Catalysed by hexosaminidase: 114946993, 114946994, 114953752, 114954478, 114954507, 114970113, 114970115, 122962769.
  alpha-D-Glucose 6-phosphate <=> beta-D-Fructose 6-phosphate (R02740, EC 5.3.1.9). Catalysed by glucose-6-phosphate isomerase: 114952593.
  alpha-D-Glucose 6-phosphate <=> D-Fructose 6-phosphate (R13199, EC 5.3.1.9). Catalysed by glucose-6-phosphate isomerase: 114952593.
  D-Fructose => D-Fructose 6-phosphate. ATP + D-Fructose <=> ADP + D-Fructose 6-phosphate (R00760, EC 2.7.1.1, 2.7.1.4). Catalysed by hexokinase: 114975924; fructokinase: 114966343.
  N-Acetyl-D-galactosamine => N-Acetyl-alpha-D-galactosamine 1-phosphate. N-Acetyl-D-galactosamine + ATP <=> N-Acetyl-alpha-D-galactosamine 1-phosphate + ADP (R08967, EC 2.7.1.157). Catalysed by N-acetylgalactosamine kinase: 114947527.

The pathway described above: Amino sugar and nucleotide sugar metabolism - Acropora millepora
KEGG pathway amil00520
Class: Metabolism > Glycan biosynthesis and metabolism

## Modules complete in this genome
  UDP-Glc biosynthesis, Glc => UDP-Glc (M00549)
  UDP-Gal biosynthesis, Gal => UDP-Gal (M00554)
  UDP-GlcNAc biosynthesis, eukaryotes, Fru-6P => UDP-GlcNAc (M00892)
  UDP-GlcNAc biosynthesis, GlcNAc => UDP-GlcNAc (M01003)
  GDP-Man biosynthesis, Man => GDP-Man (M01015)
  GDP-L-Fuc biosynthesis, L-Fuc => GDP-L-Fuc (M01001)
  GDP-Man biosynthesis, Fru-6P => GDP-Man (M01000)
